Cell cycle organisation > mitosis and meiosis > meiotic recombination
Petunia axillaris, MapMan bin assignment (PLAZA 5.0)

Identifier: 13.3.5
Parent bin: Cell cycle organisation > mitosis and meiosis
Child terms with annotated genes: Cell cycle organisation > mitosis and meiosis > meiotic recombination > meiotic initiation (6); Cell cycle organisation > mitosis and meiosis > meiotic recombination > meiotic double strand break initiation (9); Cell cycle organisation > mitosis and meiosis > meiotic recombination > meiotic double strand break processing (5); Cell cycle organisation > mitosis and meiosis > meiotic recombination > DNA strand exchange (15); Cell cycle organisation > mitosis and meiosis > meiotic recombination > meiotic crossover (30); Cell cycle organisation > mitosis and meiosis > meiotic recombination > meiotic exit (2)

Cell cycle organisation > mitosis and meiosis > meiotic recombination > meiotic initiation (6):
Peaxi162Scf00124g01724, Peaxi162Scf00128g01233, Peaxi162Scf00271g00835, Peaxi162Scf00274g00853, Peaxi162Scf00309g00625, Peaxi162Scf00736g00427

Cell cycle organisation > mitosis and meiosis > meiotic recombination > meiotic double strand break initiation (9):
Peaxi162Scf00020g00424, Peaxi162Scf00401g00326, Peaxi162Scf00020g00041, Peaxi162Scf00401g00327, Peaxi162Scf00017g02338, Peaxi162Scf01026g00268, Peaxi162Scf00171g00242, Peaxi162Scf00390g00079, Peaxi162Scf00075g02124

Cell cycle organisation > mitosis and meiosis > meiotic recombination > meiotic double strand break processing (5):
Peaxi162Scf00423g00410, Peaxi162Scf00428g00816, Peaxi162Scf00290g00111, Peaxi162Scf00344g01815, Peaxi162Scf00128g00033

Cell cycle organisation > mitosis and meiosis > meiotic recombination > DNA strand exchange (15):
Peaxi162Scf00083g01924, Peaxi162Scf00113g00112, Peaxi162Scf00153g00093, Peaxi162Scf00153g00101, Peaxi162Scf00201g00330, Peaxi162Scf00211g00232, Peaxi162Scf00231g00728, Peaxi162Scf00276g00065, Peaxi162Scf00382g00128, Peaxi162Scf00404g00216, Peaxi162Scf00408g00837, Peaxi162Scf00498g00029, Peaxi162Scf00724g00059, Peaxi162Scf00744g00354, Peaxi162Scf00959g00125

Cell cycle organisation > mitosis and meiosis > meiotic recombination > meiotic crossover (30):
Peaxi162Scf00000g00759, Peaxi162Scf00011g00639, Peaxi162Scf00017g03272, Peaxi162Scf00021g00529, Peaxi162Scf00025g03317, Peaxi162Scf00041g01739, Peaxi162Scf00047g00185, Peaxi162Scf00047g01324, Peaxi162Scf00102g01071, Peaxi162Scf00111g01325, Peaxi162Scf00121g02447, Peaxi162Scf00150g00710, Peaxi162Scf00166g00819, Peaxi162Scf00286g00338, Peaxi162Scf00309g00011, Peaxi162Scf00309g00015, Peaxi162Scf00309g00016, Peaxi162Scf00350g00216, Peaxi162Scf00391g00530, Peaxi162Scf00391g00531, Peaxi162Scf00420g00544, Peaxi162Scf00444g00841, Peaxi162Scf00647g00012, Peaxi162Scf00692g00520, Peaxi162Scf00801g00218,
Peaxi162Scf00818g00536, Peaxi162Scf00915g00040, Peaxi162Scf01168g00014, Peaxi162Scf01622g00012, Peaxi162Scf02239g00020

Cell cycle organisation > mitosis and meiosis > meiotic recombination > meiotic exit (2):
Peaxi162Scf00328g00620, Peaxi162Scf00986g00223
